Lelliottia_amnigena_S16_bc16__testmultiplegenomes_RAST_fbamodel_SEED_model (TheMEMOLab/SalmonMicrobialGenomeAtlas_SMGA): Butanoate metabolism
Organism: Lelliottia amnigena
3 reactions and 6 genes.
The model file names no subsystems; reactions are grouped by the subsystem or pathway that their identifiers have in BiGG, VMH, KEGG or MetaCyc, so a group may be only a fragment of its pathway.

1. R Butane 2 3 diol NAD plus oxidoreductase (rxn39373_c0), EC 1.1.1.4
   NAD + BDOH <=> NADH + H+ + (-)-acetoin  (cytosol_0)
   Genes: Lelliottia_amnigena_S16_bc16__testmultiplegenomes.RAST.CDS.4931 or Lelliottia_amnigena_S16_bc16__testmultiplegenomes.RAST.CDS.4930

2. S 2 Hydroxy 2 methyl 3 oxobutanoate carboxy lyase (rxn15383_c0), EC 4.1.1.5
   H+ + (2S)-2-hydroxy-2-methyl-3-oxobutanoate => CO2 + (-)-acetoin  (cytosol_0)
   Genes: Lelliottia_amnigena_S16_bc16__testmultiplegenomes.RAST.CDS.4927

3. Acetoacetate:CoA ligase (AMP-forming) (rxn00988_c0), EC 6.2.1.16
   ATP + CoA + Acetoacetate => PPi + AMP + H+ + Acetoacetyl-CoA  (cytosol_0)
   Genes: Lelliottia_amnigena_S16_bc16__testmultiplegenomes.RAST.CDS.350 or Lelliottia_amnigena_S16_bc16__testmultiplegenomes.RAST.CDS.4511 or Lelliottia_amnigena_S16_bc16__testmultiplegenomes.RAST.CDS.351